L-threonine biosynthesis in Hominimerdicola alba 8

Class: Amino-acid biosynthesis. Proteins placed by automatic annotation (unreviewed entries).

Sub-pathway: L-threonine from L-aspartate
Step 1 of 5: aspartate kinase (EC 2.7.2.4). Genes: CUS_7760 (E9SG39)
  L-aspartate + ATP = 4-phospho-L-aspartate + ADP [RHEA:23776]
Step 3 of 5: homoserine dehydrogenase (EC 1.1.1.3). Genes: CUS_6412 (E9S9W1)
  L-homoserine + NADP(+) = L-aspartate 4-semialdehyde + NADPH + H(+) [RHEA:15761]
Step 4 of 5: homoserine kinase (EC 2.7.1.39). Genes: thrB (CUS_6282, E9S9G9)
  L-homoserine + ATP = O-phospho-L-homoserine + ADP + H(+) [RHEA:13985]
